Prephenate biosynthesis in Leptospira kirschneri str. 200802841

Class: Metabolic intermediate biosynthesis. Proteins placed by automatic annotation (unreviewed entries).

Sub-pathway: prephenate from chorismate
Step 1 of 1: chorismate mutase (EC 5.4.99.5); prephenate dehydratase (EC 4.2.1.51). Genes: LEP1GSC131_0795 (A0A828XZU0)
  chorismate = prephenate [RHEA:13897]
  prephenate + H(+) = 3-phenylpyruvate + CO2 + H2O [RHEA:21648]
